Cdc20:Phospho-APC/C mediated degradation of Cyclin A

Organism: Dictyostelium discoideum
Source: Reactome R-DDI-174184; GO: anaphase-promoting complex-dependent catabolic process (GO:0031145)

Inferred computationally, by protein orthology, from the curated human pathway; names of forms and residue numbers follow that pathway's proteins.

Evidence (PubMed): 15577895, 11285280

Part of: APC:Cdc20 mediated degradation of cell cycle proteins prior to satisfation of the cell cycle checkpoint

Steps:

1. Ubiquitination of Cyclin A by APC/C:Cdc20 complex
Equation: Cdc2:Cyclin A:MCC:APC/C complex + 4 ubiquitin => multiubiquitinated Cyclin A associated with MCC:APC/C complex
Location: cytosol
Enzyme or catalyst: MCC:APC/C complex, ubiquitin-protein transferase activity (active unit: phosphorylated anaphase promoting complex (APC/C)) (EC 6.3.2.19)
Where:
  Cdc2:Cyclin A:MCC:APC/C complex = complex of Cyclin A:phospho-Cdc2(Thr 161) complex, MCC:APC/C complex
  Cyclin A:phospho-Cdc2(Thr 161) complex = complex of CCNA, Ghost homologue of p-T161-CDK1
  CCNA = any of Homologues of CCNA1, cycA(1-432)
  Homologues of CCNA1 = any of cycA(1-465), cycD(1-465)
  MCC:APC/C complex = complex of phosphorylated anaphase promoting complex (APC/C), hBUBR1:hBUB3:MAD2*:CDC20 complex
  phosphorylated anaphase promoting complex (APC/C) = complex of Ghost homologue of ANAPC16, ANAPC5, Ghost homologue of ANAPC7, ANAPC1, anapc3, anapc11, UBE2E1 (DDB_G0281833), CDC26, anapc6, anapc8, Homologues of UBE2D1, ANAPC2, UBE2S, UBE2C, anapc10, ANAPC4, Ghost homologue of ANAPC15
  Homologues of UBE2D1 = any of UBE2D1 (DDB_G0290547), ubcB(1-147)
  hBUBR1:hBUB3:MAD2*:CDC20 complex = complex of BUB3, mad2l1-1, bub1, CDC20
  ubiquitin = any of Homologues of RPS27A(1-76), Homologues of UBB(77-152), Homologues of UBB(153-228), ubqO(1-76)
  Homologues of RPS27A(1-76) = any of ubqD(1-76), ubqF(1-76), ubqG(1-76), ubqI(1-76), ubqH(1-76), ubqJ(1-76), ubqB(1-76)
  Homologues of UBB(77-152) = any of ubqD(77-152), ubqF(77-152), ubqG(77-152), ubqI(77-152), ubqH(77-152), ubqJ(77-152), ubqB(77-152)
  Homologues of UBB(153-228) = any of ubqD(153-228), ubqF(153-228), ubqG(153-228), ubqI(153-228), ubqH(153-228), ubqJ(153-228), ubqB(153-228)
  multiubiquitinated Cyclin A associated with MCC:APC/C complex = complex of Cdc2:Cyclin A:MCC:APC/C complex, 4 ubiquitin
Evidence (PubMed): 11285280, 16413484
Follows, from another pathway: Binding of the MCC complex to the APC/C complex (in Inactivation of APC/C via direct inhibition of the APC/C complex)

Genes (29): DDB_G0281833, DDB_G0290547, anapc1, anapc10, anapc11, anapc2, anapc3, anapc4, anapc5, anapc6, anapc8, bub1, bub3, cdc20, cdc26, cycA, cycD, mad2l1-1, ubcB, ube2c, ube2s, ubqB, ubqD, ubqF, ubqG, ubqH, ubqI, ubqJ, ubqO